Spidr
Organism: Mus musculus (translated from human by orthology)
Evidence: text mining, prediction, high-throughput screens or automatic expansion of pathway diagrams; not curated as such by hand
Identifier: Q8BGX7
Protein name: DNA repair-scaffolding protein

Text-mined or predicted regulation:
- Transcription factors without a cited paper, each regulates transcription of Spidr: Ahr, Arnt, Ascl1, Atf1, Atf3, Atf7, Cebpb, Cebpg, Creb3l1, Elf1, Erg, Esr2, Etv1, Fli1, Foxa2, Foxk2, Foxo1, Foxp2, Gabpa, Gata1, Gm28047, Gtf2b, Hif1a, Hoxb13, Hsf1, Klf4, Klf6, Mafb, Mafg, Myod1, Ncoa3, Nfe2, Nfya, Nfyb, Nme2, Nr2f2, Nr2f6, Nr3c1, Nr4a1, Otx2, Pbx2, Pdx1, Pgr, Pknox1, Runx2, Sox13, Sox6, Stat5a, Tal1, Tbp, Tfap4, Tp53, Tp63, Zeb2, Zfx, Znf143 [ReMap, DoRothEA confidence D]; Ctcf, E2f4, Egr1, Esr1, Ets1, Mitf, Tfap2c, Vdr [PAZAR, DoRothEA confidence D]; E2f1 [ENCODE-proximal, PAZAR, DoRothEA confidence D]; Fos, Foxa1, Foxp1, Hnf4a, Spi1, Stat1 [PAZAR, ReMap, DoRothEA confidence B]; Fosl1, Gata2, Grhl2, Pou4f2, Snai2, Tead4, Tp73 [JASPAR, ReMap, DoRothEA confidence C]; Gata3 [HOCOMOCO, PAZAR, DoRothEA confidence C]; Hmbox1, Myc, Rela [ARACNe-GTEx, ReMap, DoRothEA confidence C]; Meis2 [HOCOMOCO, ReMap, DoRothEA confidence C]; Onecut1 [HOCOMOCO, JASPAR, ReMap, DoRothEA confidence C]; Runx1 [ARACNe-GTEx, PAZAR, ReMap, DoRothEA confidence B]; Sp1 [RegNetwork, TRED, DoRothEA confidence D]